RNA processing > pre-mRNA splicing > U1/U2/U4/U5-associated Sm accessory ribonucleoprotein complex > component Sm-D2
Triticum dicoccoides, MapMan bin assignment (PLAZA 5.0)

Identifier: 16.2.2.3
Parent bin: RNA processing > pre-mRNA splicing > U1/U2/U4/U5-associated Sm accessory ribonucleoprotein complex

Genes assigned to this bin (4):
TRIDC4BG060470, TRIDC5AG075140, LOC119278887, TRIDC3AG073200
